Organism: Mimulus guttatus
Source: PlantRegMap (part 1 of 2)
Method: promoter scan with the factor's binding motif, no further support

Genes with the motif in their promoter (3107):
Migut.I00128 Migut.D00830 Migut.J01554 Migut.E01681 Migut.E01683 Migut.F01967 Migut.E01737 Migut.D01257 Migut.H00066 Migut.D02393 Migut.G00569 Migut.M01903 Migut.E01087 Migut.L00267 Migut.F00712 Migut.D01691 Migut.O00543 Migut.N00594 Migut.D02009 Migut.M00197 Migut.G00502 Migut.A01189 Migut.F00413 Migut.A00099 Migut.N03238
Migut.I00420 Migut.M01521 Migut.N01344 Migut.O00785 Migut.N02158 Migut.G00040 Migut.C00339 Migut.J00735 Migut.N00829 Migut.L01185 Migut.G01251 Migut.G01244 Migut.N02108 Migut.A00696 Migut.G00295 Migut.N01823 Migut.E00081 Migut.J00601 Migut.B00901 Migut.M01420 Migut.E00596 Migut.E00513 Migut.N00207 Migut.B00769 Migut.N01687
Migut.K00467 Migut.K00909 Migut.M01805 Migut.K00588 Migut.K00028 Migut.H01975 Migut.C00743 Migut.N03141 Migut.J00356 Migut.M00515 Migut.H01967 Migut.F00560 Migut.G00976 Migut.A01238 Migut.K01255 Migut.D00861 Migut.B00923 Migut.E00922 Migut.N01675 Migut.K01005 Migut.G00463 Migut.L01175 Migut.I01154 Migut.N02847 Migut.E01738
Migut.J01456 Migut.O00407 Migut.F01894 Migut.E01572 Migut.O00236 Migut.L00666 Migut.G00678 Migut.M01494 Migut.F01215 Migut.D00670 Migut.E01165 Migut.B01239 Migut.K01095 Migut.M01755 Migut.A00920 Migut.E00470 Migut.I00968 Migut.H01131 Migut.L00746 Migut.H01617 Migut.M01688 Migut.G00920 Migut.N00707 Migut.A01118 Migut.E01297
Migut.J01497 Migut.H00130 Migut.L01520 Migut.A00677 Migut.H01343 Migut.B00465 Migut.D01851 Migut.D00572 Migut.B01583 Migut.O00711 Migut.K00944 Migut.H00088 Migut.J00485 Migut.E00674 Migut.H01798 Migut.E00983 Migut.D00871 Migut.M01667 Migut.G00852 Migut.M00509 Migut.J00945 Migut.D01748 Migut.G00484 Migut.E00840 Migut.C00345
Migut.D02360 Migut.O00956 Migut.H02414 Migut.C00052 Migut.A00201 Migut.E00157 Migut.K00245 Migut.I01110 Migut.G00685 Migut.L01444 Migut.G00750 Migut.J00909 Migut.L01259 Migut.J01293 Migut.J00898 Migut.D00512 Migut.M00681 Migut.E00163 Migut.C00651 Migut.L00974 Migut.H02222 Migut.J01152 Migut.H01362 Migut.K00209 Migut.N01511
Migut.D02348 Migut.M00869 Migut.N03010 Migut.G00892 Migut.B01306 Migut.D00451 Migut.N02146 Migut.A01046 Migut.G00022 Migut.B01835 Migut.M01687 Migut.H00082 Migut.G00026 Migut.E00589 Migut.I00783 Migut.D00261 Migut.L01013 Migut.M00621 Migut.M00787 Migut.M00380 Migut.E00038 Migut.A00464 Migut.B01623 Migut.F01566 Migut.B00994
Migut.N02723 Migut.L01675 Migut.D00854 Migut.D02311 Migut.H01155 Migut.D01881 Migut.H00914 Migut.K01172 Migut.F02029 Migut.A00176 Migut.L01105 Migut.F00343 Migut.J00622 Migut.B00063 Migut.A00615 Migut.I00911 Migut.D01914 Migut.B01106 Migut.G00984 Migut.H02400 Migut.F00632 Migut.C01025 Migut.E01199 Migut.H00337 Migut.O00196
Migut.N01801 Migut.G00824 Migut.J00743 Migut.F00913 Migut.M00820 Migut.O00745 Migut.E00125 Migut.J01543 Migut.I01093 Migut.D02539 Migut.C00788 Migut.L00983 Migut.N03191 Migut.E01594 Migut.A00803 Migut.O00837 Migut.A01224 Migut.L00294 Migut.A00265 Migut.J01487 Migut.L00609 Migut.H01174 Migut.N00500 Migut.M00841 Migut.N00042
Migut.I00167 Migut.D02547 Migut.H00373 Migut.M01457 Migut.K00524 Migut.K00928 Migut.D00812 Migut.I00150 Migut.L01522 Migut.I00689 Migut.B00415 Migut.H01767 Migut.E01541 Migut.J00989 Migut.O00371 Migut.C00876 Migut.A00336 Migut.L00080 Migut.E00310 Migut.J00398 Migut.N01741 Migut.K00356 Migut.O00934 Migut.N01668 Migut.H02397
Migut.I01164 Migut.G00176 Migut.C00120 Migut.H00669 Migut.N00171 Migut.I00475 Migut.C00123 Migut.L01311 Migut.K00429 Migut.G01247 Migut.A01022 Migut.M00074 Migut.G00601 Migut.L00970 Migut.L00296 Migut.F01139 Migut.F00210 Migut.H02434 Migut.J00142 Migut.N02345 Migut.L00841 Migut.L00644 Migut.C00304 Migut.H02510 Migut.L01667
Migut.B00426 Migut.H01381 Migut.G00688 Migut.D02165 Migut.L01234 Migut.C00242 Migut.F00732 Migut.J00716 Migut.F00367 Migut.E00426 Migut.L00611 Migut.H02170 Migut.D02538 Migut.J01049 Migut.H01146 Migut.N02762 Migut.K00126 Migut.J01488 Migut.C01065 Migut.F01418 Migut.H01376 Migut.J01295 Migut.N02918 Migut.H00100 Migut.K01251
Migut.L01128 Migut.E00427 Migut.M00938 Migut.H01648 Migut.N02335 Migut.O00846 Migut.A01211 Migut.B00296 Migut.A00956 Migut.J00684 Migut.D01656 Migut.N00072 Migut.N00002 Migut.I00430 Migut.H00770 Migut.G01302 Migut.K00197 Migut.N02093 Migut.F01417 Migut.F01617 Migut.I00871 Migut.O00821 Migut.J01377 Migut.D01516 Migut.H01778
Migut.M01593 Migut.F00717 Migut.H01260 Migut.O00377 Migut.F01313 Migut.K01102 Migut.A01193 Migut.G00737 Migut.D00973 Migut.F00579 Migut.A00339 Migut.G00890 Migut.C00248 Migut.E01686 Migut.M01529 Migut.D00618 Migut.B00059 Migut.C00275 Migut.E00051 Migut.H00150 Migut.K01385 Migut.J01019 Migut.M01737 Migut.K00010 Migut.L01929
Migut.D01186 Migut.I00299 Migut.F00773 Migut.D01036 Migut.M01588 Migut.H01604 Migut.D02207 Migut.K01495 Migut.C00252 Migut.B00944 Migut.C00491 Migut.M01865 Migut.M00457 Migut.A01234 Migut.I00385 Migut.A01236 Migut.D00807 Migut.G00812 Migut.D00452 Migut.N03002 Migut.B00878 Migut.H01062 Migut.O00639 Migut.D01246 Migut.C00519
Migut.B00255 Migut.J01375 Migut.N02373 Migut.N00935 Migut.C00951 Migut.L00154 Migut.A00093 Migut.J01781 Migut.M00496 Migut.E01342 Migut.H00952 Migut.I00990 Migut.H01182 Migut.H00841 Migut.B00916 Migut.D02028 Migut.B00459 Migut.F01289 Migut.B00940 Migut.F00469 Migut.A00878 Migut.G01166 Migut.N01353 Migut.K00225 Migut.G00367
Migut.J01380 Migut.H00979 Migut.K00973 Migut.M01614 Migut.F01150 Migut.B01093 Migut.H01914 Migut.D02598 Migut.B01916 Migut.M00189 Migut.J00474 Migut.A00969 Migut.H00515 Migut.O00376 Migut.M00560 Migut.B00336 Migut.K01269 Migut.M00750 Migut.O00287 Migut.O00723 Migut.L01715 Migut.G00005 Migut.A00836 Migut.L00641 Migut.L01624
Migut.L00900 Migut.D01077 Migut.E01761 Migut.K01161 Migut.F00269 Migut.M01869 Migut.A00556 Migut.K00098 Migut.H02405 Migut.C00157 Migut.K01218 Migut.I01018 Migut.I00369 Migut.F00330 Migut.G01301 Migut.M00816 Migut.L00407 Migut.F01587 Migut.A01182 Migut.L02053 Migut.M00717 Migut.G00464 Migut.L00785 Migut.B00780 Migut.C00465
Migut.C00163 Migut.L01284 Migut.F00715 Migut.L01263 Migut.D02200 Migut.F01440 Migut.D00630 Migut.K00953 Migut.A00658 Migut.A00778 Migut.J01495 Migut.L00855 Migut.F01615 Migut.N00187 Migut.N01844 Migut.M00946 Migut.H01775 Migut.F00702 Migut.H01893 Migut.A01184 Migut.F01277 Migut.K00958 Migut.N02895 Migut.F00175 Migut.F00896
Migut.D01014 Migut.E00611 Migut.N02806 Migut.L00729 Migut.J00992 Migut.G00886 Migut.M00749 Migut.A00567 Migut.M00574 Migut.B00580 Migut.B00724 Migut.N01494 Migut.B01672 Migut.D00423 Migut.B01805 Migut.E00524 Migut.E01155 Migut.H01128 Migut.H01996 Migut.C00098 Migut.N00512 Migut.O00569 Migut.K00121 Migut.E01344 Migut.O00872
Migut.B01890 Migut.D01027 Migut.E01157 Migut.N01058 Migut.I00459 Migut.M00912 Migut.C01316 Migut.A00584 Migut.C00124 Migut.F01292 Migut.L01191 Migut.K01060 Migut.N00372 Migut.I00503 Migut.D01815 Migut.F00793 Migut.H00567 Migut.L00061 Migut.D01309 Migut.L01622 Migut.N01758 Migut.C00164 Migut.L01848 Migut.K00198 Migut.N00463
Migut.E01542 Migut.O00940 Migut.F00837 Migut.I00915 Migut.N00603 Migut.N02646 Migut.O00609 Migut.A00826 Migut.K01153 Migut.H01930 Migut.B01533 Migut.N00013 Migut.O00388 Migut.B00417 Migut.G00635 Migut.N03281 Migut.C01389 Migut.K00246 Migut.H02257 Migut.B00313 Migut.I00072 Migut.J01424 Migut.H01561 Migut.B00591 Migut.O00919
Migut.N00056 Migut.N00925 Migut.B01594 Migut.L00817 Migut.G00429 Migut.G00009 Migut.B01147 Migut.E00517 Migut.L01693 Migut.G00795 Migut.C00317 Migut.E00974 Migut.E01415 Migut.O00379 Migut.G00159 Migut.D00038 Migut.N00037 Migut.E00949 Migut.H00166 Migut.A00294 Migut.H00812 Migut.H00994 Migut.E00424 Migut.N01393 Migut.H00814
Migut.H01774 Migut.O00305 Migut.K01000 Migut.F01240 Migut.M01306 Migut.K00220 Migut.K00618 Migut.O00762 Migut.K00785 Migut.B00997 Migut.B01046 Migut.L00506 Migut.H01769 Migut.L01410 Migut.L01118 Migut.B01276 Migut.M00219 Migut.O00840 Migut.J00760 Migut.L00875 Migut.M00467 Migut.N00942 Migut.N02893 Migut.N01932 Migut.B00963
Migut.I00201 Migut.B00226 Migut.J00695 Migut.A00996 Migut.F01833 Migut.J00688 Migut.D02569 Migut.D02001 Migut.D02457 Migut.G00032 Migut.B01061 Migut.E01052 Migut.E01042 Migut.H00905 Migut.G00154 Migut.B00280 Migut.F00824 Migut.H00822 Migut.G01340 Migut.N02717 Migut.F02056 Migut.J01542 Migut.H02384 Migut.N02486 Migut.L01785
Migut.I00300 Migut.B01085 Migut.L01273 Migut.D01577 Migut.N02402 Migut.A00841 Migut.N01074 Migut.C00103 Migut.D02155 Migut.N03016 Migut.H01135 Migut.B00731 Migut.C00833 Migut.B01839 Migut.E01495 Migut.N01287 Migut.E00891 Migut.J00745 Migut.N02548 Migut.H00106 Migut.L01560 Migut.N02155 Migut.A00136 Migut.L00947 Migut.J00569
Migut.N03229 Migut.H02124 Migut.N00247 Migut.J01141 Migut.C00946 Migut.B01198 Migut.L00377 Migut.D01784 Migut.O00899 Migut.D01593 Migut.H01270 Migut.K00554 Migut.N01292 Migut.D02279 Migut.B01882 Migut.N00785 Migut.C00150 Migut.E00715 Migut.D01444 Migut.D00127 Migut.A00032 Migut.I00725 Migut.A00197 Migut.C01074 Migut.B01444
Migut.H00928 Migut.C00307 Migut.K00901 Migut.I00564 Migut.N02583 Migut.C00257 Migut.N00737 Migut.E00702 Migut.B00857 Migut.L00353 Migut.D01490 Migut.A00281 Migut.H01576 Migut.N02267 Migut.H02442 Migut.N00253 Migut.G00248 Migut.A00171 Migut.M01020 Migut.L00125 Migut.J01145 Migut.L00607 Migut.J01705 Migut.B01285 Migut.B01464
Migut.B00148 Migut.L00756 Migut.F01808 Migut.E01102 Migut.D02329 Migut.L00166 Migut.H01955 Migut.D00691 Migut.N02464 Migut.H00171 Migut.M00334 Migut.K01355 Migut.F01840 Migut.M01776 Migut.D01609 Migut.E01593 Migut.F01494 Migut.C00664 Migut.E00965 Migut.C00216 Migut.N01658 Migut.D01681 Migut.N00395 Migut.D02489 Migut.K00192
Migut.H00113 Migut.L01741 Migut.N01352 Migut.H02540 Migut.H00229 Migut.A01119 Migut.L00806 Migut.N01182 Migut.D00974 Migut.K00860 Migut.N02981 Migut.F00784 Migut.D01660 Migut.G00910 Migut.I00409 Migut.K00275 Migut.A01223 Migut.M00691 Migut.E01497 Migut.N00382 Migut.D00372 Migut.I00479 Migut.N01723 Migut.H01048 Migut.O00205
Migut.B01771 Migut.B00335 Migut.N00713 Migut.O00792 Migut.E00011 Migut.G00297 Migut.F01712 Migut.F01280 Migut.C00877 Migut.E00200 Migut.G00309 Migut.K00306 Migut.H02363 Migut.D02023 Migut.K00516 Migut.F00019 Migut.N01469 Migut.D00564 Migut.C00172 Migut.I00081 Migut.N02206 Migut.D01648 Migut.L01856 Migut.N02686 Migut.C00121
Migut.N00371 Migut.D01897 Migut.B00833 Migut.M00664 Migut.L01498 Migut.E01367 Migut.H02060 Migut.F00851 Migut.A00586 Migut.I00005 Migut.J00082 Migut.K01271 Migut.A00810 Migut.M00092 Migut.N02518 Migut.J01140 Migut.M01662 Migut.K01121 Migut.N00584 Migut.I01050 Migut.N01633 Migut.J00212 Migut.N03364 Migut.B01074 Migut.E00782
Migut.H00226 Migut.K01422 Migut.B00719 Migut.A00766 Migut.H01894 Migut.O00169 Migut.J01269 Migut.F01559 Migut.G00594 Migut.J01513 Migut.C00153 Migut.B01694 Migut.E00506 Migut.B00777 Migut.H00956 Migut.N00883 Migut.J01571 Migut.N02959 Migut.N00856 Migut.N01991 Migut.A00456 Migut.M00091 Migut.L01272 Migut.E01555 Migut.E01777
Migut.D01135 Migut.F01973 Migut.O00094 Migut.M01818 Migut.M01554 Migut.H02341 Migut.B00704 Migut.D02117 Migut.M00734 Migut.N01145 Migut.L01840 Migut.N00507 Migut.I00502 Migut.J01515 Migut.C00530 Migut.L01832 Migut.B00912 Migut.B00432 Migut.D00731 Migut.D00303 Migut.F01611 Migut.E00911 Migut.C00125 Migut.F02137 Migut.M00892
Migut.B00019 Migut.E00563 Migut.D01568 Migut.H01105 Migut.E01395 Migut.F00412 Migut.J01556 Migut.I00675 Migut.E01819 Migut.B00937 Migut.D00937 Migut.D01447 Migut.G00326 Migut.O00721 Migut.L00078 Migut.H00302 Migut.C00318 Migut.I00216 Migut.N01417 Migut.G00566 Migut.H00179 Migut.O00692 Migut.C00109 Migut.C00884 Migut.L01469
Migut.O00484 Migut.K01516 Migut.O00844 Migut.H00916 Migut.B00470 Migut.C00406 Migut.N03128 Migut.A01213 Migut.D02525 Migut.A01084 Migut.M00238 Migut.M01393 Migut.H00913 Migut.N00033 Migut.G01177 Migut.G00563 Migut.E01170 Migut.B01108 Migut.F00904 Migut.K00070 Migut.N01308 Migut.F01152 Migut.N02183 Migut.N00246 Migut.L00679
Migut.K00963 Migut.F01882 Migut.B00378 Migut.O00676 Migut.K00103 Migut.K01109 Migut.I00531 Migut.L00390 Migut.C00132 Migut.A00831 Migut.J01074 Migut.M00348 Migut.C00945 Migut.E00212 Migut.B00264 Migut.C00246 Migut.F00777 Migut.K00039 Migut.K00936 Migut.H00207 Migut.O00593 Migut.N01216 Migut.D02168 Migut.L01456 Migut.D00936
Migut.B00938 Migut.N02571 Migut.G00551 Migut.J00961 Migut.E00275 Migut.C01410 Migut.H01036 Migut.J01522 Migut.B01755 Migut.H01357 Migut.N03187 Migut.J01808 Migut.J01810 Migut.N00186 Migut.F01836 Migut.J01321 Migut.B01842 Migut.N01424 Migut.D00286 Migut.D02546 Migut.H00591 Migut.H02541 Migut.N00511 Migut.J00822 Migut.E01422
Migut.L00787 Migut.F00733 Migut.K01196 Migut.J01356 Migut.I00495 Migut.D01100 Migut.E01074 Migut.M01237 Migut.A01225 Migut.C01088 Migut.F00428 Migut.O00589 Migut.B00964 Migut.D00868 Migut.A01020 Migut.O00716 Migut.N01931 Migut.B01650 Migut.B00124 Migut.I00448 Migut.G00626 Migut.C00801 Migut.J00184 Migut.E00511 Migut.L00514
Migut.M00817 Migut.C00077 Migut.G01346 Migut.M01528 Migut.O00656 Migut.C00245 Migut.B00538 Migut.G00797 Migut.L01994 Migut.N02286 Migut.B00016 Migut.L01366 Migut.N02425 Migut.N03038 Migut.D00878 Migut.M01030 Migut.O00397 Migut.C01393 Migut.H00836 Migut.O00056 Migut.N02655 Migut.H01945 Migut.L01491 Migut.K01507 Migut.N02271
Migut.L01510 Migut.A00420 Migut.B01679 Migut.D01268 Migut.L00767 Migut.B00471 Migut.D01129 Migut.L01525 Migut.D02180 Migut.L01286 Migut.E01459 Migut.E01410 Migut.H01891 Migut.D01143 Migut.H02074 Migut.K00783 Migut.J01830 Migut.G00722 Migut.N00729 Migut.C00457 Migut.J00164 Migut.I00134 Migut.B01110 Migut.H00582 Migut.L01754
Migut.N00139 Migut.K00243 Migut.N02606 Migut.O00637 Migut.N01087 Migut.F01061 Migut.M00231 Migut.L01788 Migut.A01047 Migut.H00562 Migut.M00629 Migut.H01360 Migut.H00178 Migut.E00466 Migut.B01172 Migut.I01209 Migut.F01316 Migut.J00647 Migut.K01043 Migut.F00500 Migut.E00413 Migut.F00860 Migut.H01808 Migut.B01352 Migut.C01388
Migut.H02167 Migut.H02373 Migut.N00124 Migut.B01047 Migut.M01779 Migut.M01876 Migut.O00787 Migut.F00429 Migut.C00407 Migut.N00712 Migut.G01073 Migut.D00068 Migut.F01731 Migut.A01087 Migut.M00774 Migut.N00783 Migut.K00809 Migut.N02759 Migut.J01252 Migut.E00486 Migut.H00779 Migut.F01020 Migut.D00150 Migut.B01377 Migut.A00957
Migut.F01297 Migut.A01040 Migut.L00745 Migut.F01010 Migut.B00714 Migut.B00457 Migut.B00648 Migut.M00097 Migut.N00845 Migut.J00405 Migut.J01854 Migut.L00844 Migut.N02466 Migut.E00516 Migut.N02414 Migut.C01009 Migut.M00232 Migut.B01017 Migut.N02166 Migut.F01598 Migut.O00171 Migut.I00921 Migut.H00248 Migut.O00815 Migut.H01010
Migut.H00738 Migut.M00060 Migut.H02263 Migut.J00986 Migut.O00720 Migut.O00958 Migut.N01737 Migut.L01207 Migut.F02016 Migut.A00481 Migut.B00626 Migut.L00053 Migut.M01681 Migut.B01799 Migut.C00319 Migut.L00028 Migut.D02098 Migut.J01613 Migut.I00922 Migut.A00370 Migut.O00467 Migut.O00831 Migut.O00977 Migut.F00966 Migut.D00226
Migut.H00131 Migut.H01061 Migut.A00782 Migut.F00293 Migut.E00536 Migut.B01138 Migut.H00643 Migut.K00573 Migut.N00119 Migut.D00908 Migut.A01239 Migut.C00523 Migut.F01969 Migut.B00869 Migut.E00194 Migut.N01242 Migut.H00554 Migut.N01934 Migut.M01357 Migut.D01937 Migut.N03316 Migut.B00086 Migut.J00492 Migut.M00548 Migut.L00009
Migut.D00798 Migut.N02040 Migut.N00995 Migut.D00669 Migut.D00306 Migut.G00955 Migut.O00756 Migut.D00154 Migut.L00282 Migut.E01739 Migut.O00626 Migut.O00878 Migut.A00699 Migut.N01149 Migut.A00367 Migut.F00205 Migut.C00250 Migut.F00228 Migut.H00370 Migut.D01826 Migut.H02374 Migut.M02038 Migut.F01101 Migut.C00111 Migut.B01741
Migut.F00903 Migut.D01263 Migut.F01796 Migut.H02421 Migut.N03193 Migut.O00519 Migut.J00266 Migut.F01634 Migut.D02326 Migut.D02385 Migut.H02404 Migut.F01408 Migut.D00608 Migut.D00706 Migut.G00050 Migut.D02150 Migut.A00138 Migut.C00260 Migut.A00233 Migut.M01527 Migut.O00188 Migut.F01321 Migut.F01501 Migut.M00848 Migut.N03360
Migut.D00346 Migut.H01239 Migut.B01068 Migut.C00108 Migut.B01484 Migut.F01626 Migut.L01634 Migut.N01349 Migut.H00098 Migut.E01630 Migut.H00644 Migut.K00021 Migut.K00494 Migut.N01275 Migut.H02196 Migut.B00327 Migut.D01918 Migut.J01528 Migut.L00221 Migut.N00163 Migut.E00021 Migut.E01202 Migut.J01649 Migut.J01104 Migut.I01019
Migut.B01708 Migut.F01584 Migut.I00587 Migut.B01852 Migut.K00935 Migut.G00644 Migut.O00203 Migut.A01078 Migut.H00362 Migut.D00754 Migut.M01966 Migut.H02070 Migut.O00372 Migut.M00684 Migut.D02197 Migut.O00933 Migut.H01597 Migut.M01334 Migut.H00280 Migut.A00180 Migut.B00107 Migut.M01323 Migut.D02292 Migut.H02499 Migut.L01353
Migut.B01614 Migut.N01193 Migut.N00089 Migut.C00749 Migut.F00638 Migut.O00780 Migut.H01406 Migut.H00941 Migut.I00118 Migut.B00880 Migut.K00435 Migut.N01641 Migut.N00602 Migut.H02258 Migut.C00114 Migut.E01660 Migut.F00771 Migut.I01091 Migut.B01827 Migut.F01668 Migut.M01633 Migut.J01162 Migut.H00304 Migut.M01072 Migut.M01922
Migut.K01178 Migut.C00336 Migut.I00951 Migut.K00814 Migut.O00779 Migut.I00528 Migut.B00203 Migut.E00052 Migut.E01662 Migut.C00329 Migut.D01242 Migut.L00576 Migut.G00240 Migut.H02101 Migut.K01250 Migut.C00996 Migut.E00769 Migut.D00874 Migut.C00258 Migut.N02125 Migut.A00124 Migut.N01769 Migut.A01231 Migut.F01621 Migut.D00065
Migut.F00445 Migut.D01920 Migut.M01378 Migut.C01173 Migut.K01126 Migut.D00663 Migut.N02316 Migut.A00760 Migut.N00674 Migut.O00644 Migut.K00662 Migut.B01523 Migut.I00496 Migut.J00926 Migut.N03118 Migut.J00385 Migut.L00825 Migut.G00792 Migut.F00103 Migut.E00665 Migut.C00143 Migut.L00764 Migut.D01760 Migut.J00848 Migut.N02614
Migut.L01943 Migut.B01252 Migut.M00495 Migut.J00588 Migut.J01641 Migut.M01984 Migut.N00660 Migut.D01780 Migut.F00012 Migut.D00877 Migut.C00783 Migut.A00030 Migut.D00002 Migut.J00295 Migut.N02147 Migut.F01968 Migut.O00008 Migut.O00912 Migut.D02490 Migut.J00028 Migut.K00221 Migut.D01489 Migut.F01273 Migut.G00003 Migut.C01193
Migut.F01151 Migut.O00077 Migut.C00162 Migut.A01194 Migut.B01312 Migut.F00248 Migut.E00731 Migut.H01410 Migut.G01280 Migut.M01683 Migut.H00769 Migut.L01774 Migut.K01049 Migut.F00976 Migut.F00756 Migut.N00011 Migut.H00789 Migut.D01979 Migut.H00598 Migut.E01500 Migut.N00062 Migut.O00941 Migut.I00050 Migut.L00219 Migut.N01766
Migut.N01187 Migut.F01630 Migut.I00969 Migut.E00082 Migut.B01083 Migut.O00663 Migut.M00370 Migut.N01890 Migut.F01294 Migut.H00459 Migut.N00919 Migut.M01511 Migut.J00305 Migut.I01073 Migut.B00590 Migut.O00147 Migut.F01805 Migut.L01506 Migut.D02487 Migut.L00168 Migut.J01714 Migut.N01898 Migut.J01299 Migut.C00904 Migut.J01026
Migut.D00733 Migut.F00609 Migut.B00898 Migut.K00450 Migut.H00470 Migut.J00846 Migut.D00723 Migut.B00328 Migut.H00068 Migut.O00732 Migut.F02099 Migut.C00015 Migut.E00683 Migut.F02068 Migut.J00990 Migut.H01861 Migut.C00229 Migut.M00464 Migut.K00294 Migut.D01437 Migut.D02029 Migut.M01924 Migut.D00766 Migut.H01631 Migut.F01103
Migut.J00607 Migut.J01812 Migut.I00595 Migut.G01143 Migut.O00775 Migut.L01549 Migut.C01295 Migut.J00352 Migut.F00642 Migut.M01126 Migut.B01680 Migut.K01150 Migut.F01063 Migut.N01917 Migut.H00912 Migut.J00380 Migut.B00906 Migut.D00815 Migut.H01443 Migut.F01312 Migut.E00068 Migut.G00294 Migut.K00871 Migut.B00393 Migut.H01734
Migut.H01250 Migut.J01736 Migut.A00553 Migut.M01025 Migut.O00106 Migut.N01166 Migut.B00789 Migut.D02346 Migut.H02467 Migut.G00160 Migut.H02514 Migut.H01533 Migut.C00208 Migut.K01444 Migut.D00763 Migut.O00340 Migut.M01267 Migut.I00181 Migut.A00415 Migut.H01777 Migut.I00974 Migut.H02460 Migut.J00418 Migut.D01938 Migut.K01287
Migut.N01690 Migut.I00655 Migut.J00626 Migut.D02124 Migut.M00854 Migut.M00714 Migut.F02104 Migut.I00953 Migut.D00194 Migut.G01137 Migut.J00183 Migut.K00330 Migut.B00207 Migut.M01740 Migut.K00508 Migut.K01253 Migut.M00964 Migut.H02268 Migut.M00942 Migut.E01639 Migut.N01253 Migut.F00706 Migut.H00989 Migut.B00233 Migut.F00358
Migut.F01071 Migut.H00267 Migut.L01224 Migut.J01135 Migut.B01081 Migut.B01063 Migut.H01926 Migut.I00117 Migut.F01281 Migut.D01727 Migut.N00466 Migut.N03015 Migut.H02307 Migut.A01130 Migut.C00251 Migut.J01610 Migut.K00007 Migut.E00412 Migut.O00243 Migut.I01088 Migut.J00752 Migut.A00730 Migut.N00349 Migut.M01900 Migut.O00710
Migut.M02031 Migut.N02681 Migut.K00234 Migut.F02101 Migut.K00002 Migut.I00592 Migut.O00794 Migut.J01473 Migut.B00242 Migut.N03212 Migut.B00593 Migut.B00586 Migut.F00475 Migut.N03071 Migut.C00400 Migut.D01221 Migut.D01890 Migut.M01646 Migut.E01571 Migut.M00780 Migut.K00006 Migut.M01769 Migut.N00148 Migut.N00420 Migut.M00047
Migut.L01155 Migut.A00571 Migut.H02104 Migut.N00825 Migut.J00604 Migut.N00833 Migut.N00613 Migut.M00099 Migut.B00175 Migut.C00205 Migut.D01893 Migut.D00404 Migut.M01513 Migut.J00123 Migut.N01840 Migut.E00550 Migut.B01872 Migut.J00624 Migut.N01484 Migut.H02157 Migut.D00073 Migut.N01786 Migut.F00850 Migut.A01191 Migut.E00998

Regulon: Migut.M01116 targets
